# Amino acid metabolism > biosynthesis > glutamate family > glutamate-derived amino acids > gamma-aminobutyrate (GABA) > glutamate decarboxylase

Organism: Eragrostis curvula
Source: MapMan bin assignment (PLAZA 5.0)

Genes assigned to this bin (7):
EJB05_48753, EJB05_06364, EJB05_06371, EJB05_37780, EJB05_04823, EJB05_07409, EJB05_37770

Identifier: 4.1.1.1.3.1
Parent bin: Amino acid metabolism > biosynthesis > glutamate family > glutamate-derived amino acids > gamma-aminobutyrate (GABA)
